Organism: Mus musculus (translated from human by orthology)
Evidence: text mining, prediction, high-throughput screens or automatic expansion of pathway diagrams; not curated as such by hand

Text-mined or predicted regulation:
- Transcription factors without a cited paper, each regulates transcription of [this gene product]: Ctcf [ARACNe-GTEx, PAZAR, DoRothEA confidence D]; Egr1, Ets1, Fos, Hnf4a, Stat1, Tfap2c, Vdr [PAZAR, DoRothEA confidence D]; Foxa1 [HOCOMOCO, PAZAR, DoRothEA confidence C]

Target: Brpf3
Identifier: B2KF05
Protein name: Bromodomain and PHD finger-containing protein 3